Organism: Draconibacterium sediminis. Proteins placed by automatic annotation (unreviewed entries).

Sub-pathway: UDP-alpha-D-glucuronate from UDP-alpha-D-glucose
Step 1 of 1: UDP-glucose 6-dehydrogenase (EC 1.1.1.22). Genes: LH29_11955 (A0A0D8JA68)
  UDP-alpha-D-glucose + 2 NAD(+) + H2O = UDP-alpha-D-glucuronate + 2 NADH + 3 H(+) [RHEA:23596]

Pathway: UDP-alpha-D-glucuronate biosynthesis (nucleotide-sugar biosynthesis) in Draconibacterium sediminis.
